Gut microbiome atlas model msp_0102: Galactose metabolism
Organism: unclassified Bacteroides (metagenomic species pangenome msp_0102)
20 reactions.
The model file names no subsystems; reactions are grouped by the subsystem or pathway that their identifiers have in BiGG, VMH, KEGG or MetaCyc, so a group may be only a fragment of its pathway.

1. UDPglucose 4-epimerase, EC 5.1.3.2
   UDP-glucose <=> UDP-galactose  (cytosol)

2. UDP-D-galactopyranose furanomutase, EC 5.4.99.9
   UDP-galactose <=> UDP-D-galacto-1,4-furanose  (cytosol)

3. Galactosylglycerol galactohydrolase, EC 3.2.1.22
   H2O + Galactosylglycerol => Glycerol + Galactose  (cytosol)

4. ATP:D-galactose 1-phosphotransferase, EC 2.7.1.6
   ATP + Galactose => ADP + D-Galactose 1-phosphate  (cytosol)

5. D-Galactose:NAD+ 1-oxidoreductase, EC 1.1.1.21
   NADH + H+ + Galactose <=> NAD + Dulcose  (cytosol)

6. Protein-N(pai)-phosphohistidine:sugar N(pai)-phosphotransferase, EC 2.7.1.69
   H+ + Dulcose + Protein N-pros-phosphohistidine => Galactitol 1-phosphate + Protein histidine  (cytosol)

7. D-Galactose:NADP+ 1-oxidoreductase, EC 1.1.1.21
   NADPH + H+ + Galactose <=> NADP + Dulcose  (cytosol)

8. 1-alpha-D-Galactosyl-myo-inositol galactohydrolase, EC 3.2.1.22
   H2O + Galactinol => Galactose + L-Inositol  (cytosol)

9. Epimelibiose galactohydrolase, EC 3.2.1.22
   H2O + Epimelibiose => Galactose + D-Mannose  (cytosol)

10. Melibiitol galactohydrolase, EC 3.2.1.22
   H2O + Melibiitol => Galactose + Sorbitol  (cytosol)

11. ATP:D-tagatose-6-phosphate 1-phosphotransferase, EC 2.7.1.11, 2.7.1.144, 2.7.1.145, 2.7.1.56
   ATP + D-Tagatose 6-phosphate => ADP + D-Tagatose 1,6-biphosphate  (cytosol)

12. ITP:D-Tagatose 6-phosphate 1-phosphotransferase, EC 2.7.1.11
   ITP + D-Tagatose 6-phosphate <=> IDP + D-Tagatose 1,6-biphosphate  (cytosol)

13. CTP:D-Tagatose 6-phosphate 1-phosphotransferase, EC 2.7.1.11
   CTP + D-Tagatose 6-phosphate => CDP + D-Tagatose 1,6-biphosphate  (cytosol)

14. UTP:D-Tagatose 6-phosphate 1-phosphotransferase, EC 2.7.1.11
   UTP + D-Tagatose 6-phosphate => UDP + D-Tagatose 1,6-biphosphate  (cytosol)

15. a-galactosidase (stachyose), EC 3.2.1.22
   H2O + Stachyose => Galactose + Melitose  (cytosol)

16. Raffinose galactohydrolase, EC 3.2.1.22
   H2O + Melitose => Sucrose + Galactose  (cytosol)

17. alpha-D-Glucoside glucohydrolase, EC 3.2.1.20, 3.2.1.26, 3.2.1.48
   H2O + Sucrose => D-Glucose + D-Fructose  (cytosol)

18. rxn03838, EC 3.2.1.22
   H2O + Manninotriose => Galactose + Melibiose  (cytosol)

19. alpha-D-Glucoside glucohydrolase, EC 3.2.1.20, 3.2.1.22
   H2O + Melibiose => D-Glucose + Galactose  (cytosol)

20. Protein-N(pai)-phosphohistidine:N-Acetyl-D-galactosamine, EC 2.7.1.69
   H+ + N-Acetyl-D-chondrosamine + Protein N-pros-phosphohistidine => N-Acetyl-D-galactosamine 6-phosphate + Protein histidine  (cytosol)